Protein modification > lipidation > glycophosphatidylinositol (GPI) anchor addition > GPI transamidase complex > component PIG-U
Medicago truncatula, MapMan bin assignment (PLAZA 5.0)

Identifier: 18.3.4.2.4
Parent bin: Protein modification > lipidation > glycophosphatidylinositol (GPI) anchor addition > GPI transamidase complex

Genes assigned to this bin (1):
- Medtr4g102820
